Organism: Histidinibacterium lentulum. Proteins placed by automatic annotation (unreviewed entries).

Sub-pathway: L-serine from 3-phospho-D-glycerate
Step 1 of 3: phosphoglycerate dehydrogenase (EC 1.1.1.95). Genes: EAT49_11890 (A0A3N2R161)
  (2R)-3-phosphoglycerate + NAD(+) = 3-phosphooxypyruvate + NADH + H(+) [RHEA:12641]
Step 2 of 3: phosphoserine transaminase (EC 2.6.1.52). Genes: EAT49_11885 (A0A3N2R154)
  O-phospho-L-serine + 2-oxoglutarate = 3-phosphooxypyruvate + L-glutamate [RHEA:14329]
Step 3 of 3: phosphoserine phosphatase (EC 3.1.3.3). Genes: serB (EAT49_11880, A0A3N2R146)
  O-phospho-L-serine + H2O = L-serine + phosphate [RHEA:21208]
  O-phospho-D-serine + H2O = D-serine + phosphate [RHEA:24873]

Pathway: L-serine biosynthesis (amino-acid biosynthesis) in Histidinibacterium lentulum.
